Organism: Methylomusa anaerophila. Proteins placed by automatic annotation (unreviewed entries).

Member: dTDP-4-dehydrorhamnose 3,5-epimerase (EC 5.1.3.13). Genes: rfbC (MAMMFC1_01063, A0A348AH64)
  dTDP-4-dehydro-6-deoxy-alpha-D-glucose = dTDP-4-dehydro-beta-L-rhamnose [RHEA:16969]
Other members. Genes: rmlD_1 (MAMMFC1_01061, A0A348AH62), rmlD_2 (MAMMFC1_02306, A0A348AKM4)

Pathway: dTDP-L-rhamnose biosynthesis (carbohydrate biosynthesis) in Methylomusa anaerophila.
